Pyridoxal 5'-phosphate biosynthesis in Pseudonocardia autotrophica

Class: Cofactor biosynthesis. Proteins placed by automatic annotation (unreviewed entries).

Member: pyridoxal 5'-phosphate synthase (glutamine hydrolyzing) (EC 4.3.3.6). Genes: pdxS (BG845_01794, A0A1Y2N2S0)
  aldehydo-D-ribose 5-phosphate + D-glyceraldehyde 3-phosphate + L-glutamine = pyridoxal 5'-phosphate + L-glutamate + phosphate + 3 H2O + H(+) [RHEA:31507]
Member: pyridoxal 5'-phosphate synthase (glutamine hydrolyzing) (EC 4.3.3.6); glutaminase (EC 3.5.1.2). Genes: pdxT (BG845_01781, A0A1Y2N2P3)
  aldehydo-D-ribose 5-phosphate + D-glyceraldehyde 3-phosphate + L-glutamine = pyridoxal 5'-phosphate + L-glutamate + phosphate + 3 H2O + H(+) [RHEA:31507]
  L-glutamine + H2O = L-glutamate + NH4(+) [RHEA:15889]
